MapMan bin: Protein modification > phosphorylation > CMGC protein kinase superfamily > CDK protein kinase families > protein kinase (CDKE/CDK8)
Species: Magnolia biondii
Database: MapMan bin assignment (PLAZA 5.0)
Identifier: 18.4.3.1.5
Parent bin: Protein modification > phosphorylation > CMGC protein kinase superfamily > CDK protein kinase families

Genes assigned to this bin (1):
- MBI06_g01069_MAGBIO
